Organism: Thellungiella parvula
Source: PlantRegMap
Method: promoter motif matches that lie in conserved elements or pass the FunTFBS conservation filter

Targets with a functional binding site (FunTFBS) (34):
Tp2g00330 Tp1g38270 Tp5g26150 Tp3g21420 Tp3g24630 Tp4g21250 Tp3g22730 Tp7g00530 Tp3g19170 Tp1g25490 Tp7g25690 Tp3g20140 Tp2g13940 Tp5g07630 Tp1g17720 Tp1g09640 Tp4g01460 Tp2g16080 Tp4g11070 Tp3g21220 Tp5g27260 Tp1g01340 Tp5g21560 Tp7g16390 Tp3g21410
Tp6g13090 Tp3g04100 Tp1g16450 Tp2g12250 Tp6g01990 Tp7g27950 Tp5g22940 Tp7g28890 Tp5g26600

Targets with a motif in a conserved element (176):
Tp1g00360, Tp1g01710, Tp1g02700, Tp1g02770, Tp1g02850, Tp1g04610, Tp1g06900, Tp1g07780, Tp1g08320, Tp1g08330, Tp1g14580, Tp1g16660, Tp1g16900, Tp1g19140, Tp1g21560, Tp1g21790, Tp1g24780, Tp1g27100, Tp1g28510, Tp1g28550, Tp1g30640, Tp1g34200, Tp1g37780, Tp1g39320, Tp1g39900,
Tp1g41050, Tp1g41820, Tp2g00510, Tp2g00970, Tp2g12160, Tp2g12390, Tp2g12400, Tp2g14150, Tp2g17150, Tp2g19390, Tp2g19650, Tp2g20720, Tp2g22070, Tp2g22740, Tp2g22980, Tp2g22990, Tp2g25670, Tp2g26050, Tp2g26500, Tp2g28050, Tp2g28510, Tp2g29450, Tp2g30370, Tp2g30450, Tp2g30550,
Tp3g00180, Tp3g00820, Tp3g01330, Tp3g01770, Tp3g03060, Tp3g03910, Tp3g04070, Tp3g06110, Tp3g06260, Tp3g06480, Tp3g06570, Tp3g06910, Tp3g10180, Tp3g11560, Tp3g11700, Tp3g15470, Tp3g15800, Tp3g16230, Tp3g17420, Tp3g17870, Tp3g19320, Tp3g21120, Tp3g22270, Tp4g00110, Tp4g01640,
Tp4g02790, Tp4g08910, Tp4g12500, Tp4g15110, Tp4g15940, Tp4g15950, Tp4g17630, Tp4g20000, Tp4g20300, Tp4g22260, Tp4g22300, Tp4g23750, Tp4g26240, Tp4g26680, Tp4g28380, Tp4g29060, Tp5g00460, Tp5g02280, Tp5g02520, Tp5g03060, Tp5g04830, Tp5g05800, Tp5g06330, Tp5g07610, Tp5g08380,
Tp5g08420, Tp5g11810, Tp5g13080, Tp5g13290, Tp5g17930, Tp5g19910, Tp5g23020, Tp5g25060, Tp5g25780, Tp5g26710, Tp5g26790, Tp5g30780, Tp5g31290, Tp5g33720, Tp5g34060, Tp5g34120, Tp5g34480, Tp5g35220, Tp5g35980, Tp6g01350, Tp6g01700, Tp6g01760, Tp6g01770, Tp6g02410, Tp6g03350,
Tp6g07700, Tp6g12800, Tp6g17980, Tp6g17990, Tp6g18030, Tp6g18040, Tp6g19030, Tp6g20090, Tp6g20690, Tp6g21080, Tp6g23520, Tp6g23760, Tp6g24730, Tp6g25910, Tp6g26600, Tp6g26850, Tp6g27940, Tp6g29580, Tp6g30460, Tp6g30970, Tp6g31430, Tp6g31750, Tp6g32600, Tp6g33270, Tp6g33390,
Tp6g34540, Tp6g35640, Tp6g35760, Tp6g36060, Tp6g38990, Tp6g40800, Tp7g00120, Tp7g10090, Tp7g11490, Tp7g11500, Tp7g12200, Tp7g15570, Tp7g20280, Tp7g20890, Tp7g22220, Tp7g26010, Tp7g26020, Tp7g29010, Tp7g29750, Tp7g32200, Tp7g32410, Tp7g32590, Tp7g35550, Tp7g35870, Tp7g35900,
Tp7g37130

Regulon: Tp4g20670 targets
